A KEGG organism pathway
Organism: Delftia sp. Cs1-4 (Prokaryotes > Bacteria > Betaproteobacteria > Delftia)
Projected from a reference pathway through KEGG orthologs, so not all of it need apply to this organism.

Reaction sequence 1:
Step 1: Phosphoenolpyruvate + D-Erythrose 4-phosphate => 2-Dehydro-3-deoxy-D-arabino-heptonate 7-phosphate. Phosphoenolpyruvate + D-Erythrose 4-phosphate + H2O <=> 2-Dehydro-3-deoxy-D-arabino-heptonate 7-phosphate + Orthophosphate (R01826, EC 2.5.1.54). Catalysed by 3-deoxy-7-phosphoheptulonate synthase: DelCs14_4654, DelCs14_5043.
Step 2: 2-Dehydro-3-deoxy-D-arabino-heptonate 7-phosphate => 3-Dehydroquinate. 2-Dehydro-3-deoxy-D-arabino-heptonate 7-phosphate <=> 3-Dehydroquinate + Orthophosphate (R03083, EC 4.2.3.4). Catalysed by 3-dehydroquinate synthase: DelCs14_1041.
Step 3: 3-Dehydroquinate <=> 3-Dehydroshikimate. 3-Dehydroquinate <=> 3-Dehydroshikimate + H2O (R03084, EC 4.2.1.10). Catalysed by 3-dehydroquinate dehydratase II: DelCs14_2376, DelCs14_4171.
Step 4: 3-Dehydroshikimate <=> Shikimate. Shikimate + NADP+ <=> 3-Dehydroshikimate + NADPH + H+ (R02413, EC 1.1.1.25). Catalysed by shikimate dehydrogenase: DelCs14_2368, DelCs14_5051.
Step 5: Shikimate => Shikimate 3-phosphate. ATP + Shikimate <=> ADP + Shikimate 3-phosphate (R02412, EC 2.7.1.71). Catalysed by shikimate kinase: DelCs14_1040.
Step 6: Shikimate 3-phosphate <=> 5-O-(1-Carboxyvinyl)-3-phosphoshikimate. Phosphoenolpyruvate + Shikimate 3-phosphate <=> Orthophosphate + 5-O-(1-Carboxyvinyl)-3-phosphoshikimate (R03460, EC 2.5.1.19). Catalysed by 3-phosphoshikimate 1-carboxyvinyltransferase: DelCs14_2134.
Step 7: 5-O-(1-Carboxyvinyl)-3-phosphoshikimate => Chorismate. 5-O-(1-Carboxyvinyl)-3-phosphoshikimate <=> Chorismate + Orthophosphate (R01714, EC 4.2.3.5). Catalysed by chorismate synthase: DelCs14_1894.

Reaction sequence 2:
Step 1: Chorismate => Anthranilate. Chorismate + Ammonia <=> Anthranilate + Pyruvate + H2O (R00985, EC 4.1.3.27). Catalysed by anthranilate synthase component I: DelCs14_5785; anthranilate synthase component II: DelCs14_5769. Alternatively: Chorismate + L-Glutamine <=> Anthranilate + Pyruvate + L-Glutamate (R00986, EC 4.1.3.27). Catalysed by anthranilate synthase component I: DelCs14_5785; anthranilate synthase component II: DelCs14_5769.
Step 2: Anthranilate <=> N-(5-Phospho-D-ribosyl)anthranilate. N-(5-Phospho-D-ribosyl)anthranilate + Diphosphate <=> Anthranilate + 5-Phospho-alpha-D-ribose 1-diphosphate (R01073, EC 2.4.2.18). Catalysed by anthranilate phosphoribosyltransferase: DelCs14_5768.
Step 3: N-(5-Phospho-D-ribosyl)anthranilate <=> 1-(2-Carboxyphenylamino)-1-deoxy-D-ribulose 5-phosphate (R03509, EC 5.3.1.24). Catalysed by phosphoribosylanthranilate isomerase: DelCs14_1373.
Step 4: 1-(2-Carboxyphenylamino)-1-deoxy-D-ribulose 5-phosphate <=> Indoleglycerol phosphate. 1-(2-Carboxyphenylamino)-1-deoxy-D-ribulose 5-phosphate <=> Indoleglycerol phosphate + CO2 + H2O (R03508, EC 4.1.1.48). Catalysed by indole-3-glycerol phosphate synthase: DelCs14_5767.
Step 5: Indoleglycerol phosphate <=> L-Tryptophan. L-Serine + Indoleglycerol phosphate <=> L-Tryptophan + D-Glyceraldehyde 3-phosphate + H2O (R02722, EC 4.2.1.20). Catalysed by tryptophan synthase alpha chain: DelCs14_1371; tryptophan synthase beta chain: DelCs14_1372.

Reaction sequence 3:
Step 1: Chorismate <=> Prephenate (R01715, EC 5.4.99.5). Catalysed by chorismate mutase / prephenate dehydratase: DelCs14_2136.
Step 2: Prephenate => Phenylpyruvate. Prephenate <=> Phenylpyruvate + H2O + CO2 (R01373, EC 4.2.1.51). Catalysed by chorismate mutase / prephenate dehydratase: DelCs14_2136.
Step 3: Phenylpyruvate <=> L-Phenylalanine. L-Phenylalanine + 2-Oxoglutarate <=> Phenylpyruvate + L-Glutamate (R00694, EC 2.6.1.1, 2.6.1.57, 2.6.1.9). Catalysed by aspartate aminotransferase: DelCs14_0830; histidinol-phosphate aminotransferase: DelCs14_0156, DelCs14_1093, DelCs14_3954; aromatic-amino-acid transaminase: DelCs14_2797, DelCs14_4516.

Reaction sequence 4:
Step 1: Chorismate <=> Prephenate. Reaction R01715 (DelCs14_2136), as in step 1 of reaction sequence 3.
Step 2: Prephenate <=> 3-(4-Hydroxyphenyl)pyruvate. Prephenate + NAD+ <=> 3-(4-Hydroxyphenyl)pyruvate + CO2 + NADH + H+ (R01728, EC 1.3.1.12). Catalysed by prephenate dehydrogenase: DelCs14_2135.
Step 3: 3-(4-Hydroxyphenyl)pyruvate <=> L-Tyrosine. L-Tyrosine + 2-Oxoglutarate <=> 3-(4-Hydroxyphenyl)pyruvate + L-Glutamate (R00734, EC 2.6.1.1, 2.6.1.57, 2.6.1.9). Catalysed by aspartate aminotransferase: DelCs14_0830; histidinol-phosphate aminotransferase: DelCs14_0156, DelCs14_1093, DelCs14_3954; aromatic-amino-acid transaminase: DelCs14_2797, DelCs14_4516.

Further reactions:
* Prephenate => L-Arogenate. Oxaloacetate + L-Arogenate <=> L-Aspartate + Prephenate (R01731, EC 2.6.1.57). Catalysed by aromatic-amino-acid transaminase: DelCs14_2797, DelCs14_4516.
* L-Arogenate => L-Phenylalanine. L-Arogenate <=> L-Phenylalanine + H2O + CO2 (R00691, EC 4.2.1.51). Catalysed by chorismate mutase / prephenate dehydratase: DelCs14_2136.
* Indoleglycerol phosphate <=> Indole. Indoleglycerol phosphate <=> Indole + D-Glyceraldehyde 3-phosphate (R02340, EC 4.2.1.20). Catalysed by tryptophan synthase alpha chain: DelCs14_1371; tryptophan synthase beta chain: DelCs14_1372.
* Indole => L-Tryptophan. L-Serine + Indole <=> L-Tryptophan + H2O (R00674, EC 4.2.1.20). Catalysed by tryptophan synthase alpha chain: DelCs14_1371; tryptophan synthase beta chain: DelCs14_1372.
* L-Phenylalanine => L-Tyrosine. Tetrahydrobiopterin + L-Phenylalanine + Oxygen <=> Dihydrobiopterin + L-Tyrosine + H2O (R01795, EC 1.14.16.1). Catalysed by phenylalanine-4-hydroxylase: DelCs14_5250.
* 2-Amino-3,7-dideoxy-D-threo-hept-6-ulosonic acid => 3-Dehydroquinate. 2-Amino-3,7-dideoxy-D-threo-hept-6-ulosonic acid + H2O + NAD+ <=> 3-Dehydroquinate + Ammonia + NADH + H+ (R08569, EC 1.4.1.24). Catalysed by 3-dehydroquinate synthase II: DelCs14_2367.

Name of this pathway: Phenylalanine, tyrosine and tryptophan biosynthesis - Delftia sp. Cs1-4
KEGG pathway del00400
Class: Metabolism > Amino acid metabolism

Modules complete in this genome:
* Shikimate pathway, phosphoenolpyruvate + erythrose-4P => chorismate (M00022)
* Tryptophan biosynthesis, chorismate => tryptophan (M00023)
* Phenylalanine biosynthesis, chorismate => phenylpyruvate => phenylalanine (M00024)
* Tyrosine biosynthesis, chorismate => HPP => tyrosine (M00025)
